Riboflavin biosynthesis in Weizmannia acidilactici

Class: Cofactor biosynthesis. Proteins placed by automatic annotation (unreviewed entries).

Sub-pathway: 2-hydroxy-3-oxobutyl phosphate from D-ribulose 5-phosphate
Step 1 of 1: 3,4-dihydroxy-2-butanone-4-phosphate synthase (EC 4.1.99.12); GTP cyclohydrolase II (EC 3.5.4.25). Genes: ribBA (BpJC7_13370, A0A5J4JLZ8)
  D-ribulose 5-phosphate = (2S)-2-hydroxy-3-oxobutyl phosphate + formate + H(+) [RHEA:18457]
  GTP + 4 H2O = 2,5-diamino-6-hydroxy-4-(5-phosphoribosylamino)-pyrimidine + formate + 2 phosphate + 3 H(+) [RHEA:23704]

Sub-pathway: 5-amino-6-(D-ribitylamino)uracil from GTP
Step 2 of 4: diaminohydroxyphosphoribosylaminopyrimidine deaminase (EC 3.5.4.26); 5-amino-6-(5-phosphoribosylamino)uracil reductase (EC 1.1.1.193). Genes: ribD (BpJC7_13350, A0A5J4J4X5)
  2,5-diamino-6-hydroxy-4-(5-phosphoribosylamino)-pyrimidine + H2O + H(+) = 5-amino-6-(5-phospho-D-ribosylamino)uracil + NH4(+) [RHEA:21868]
  5-amino-6-(5-phospho-D-ribitylamino)uracil + NADP(+) = 5-amino-6-(5-phospho-D-ribosylamino)uracil + NADPH + H(+) [RHEA:17845]

Sub-pathway: riboflavin from 2-hydroxy-3-oxobutyl phosphate and 5-amino-6-(D-ribitylamino)uracil
Step 1 of 2: 6,7-dimethyl-8-ribityllumazine synthase (EC 2.5.1.78). Genes: ribH (BpJC7_13380, A0A5J4JH88)
  (2S)-2-hydroxy-3-oxobutyl phosphate + 5-amino-6-(D-ribitylamino)uracil = 6,7-dimethyl-8-(1-D-ribityl)lumazine + phosphate + 2 H2O + H(+) [RHEA:26152]
